Organism: Prasinoderma coloniale
Source: MapMan bin assignment (PLAZA 5.0)

Genes assigned to this bin (1):
- PRCOL_00002089

MapMan bin: Nucleotide metabolism > pyrimidines > catabolism > cytidine deaminase
Identifier: 6.2.4.2
Parent bin: Nucleotide metabolism > pyrimidines > catabolism
